Organism: Pisum sativum
Source: MapMan bin assignment (PLAZA 5.0)

Subgroup 1 (1):
Psat5g141120

Subgroup 2 (2):
Psat4g100320, Psat7g239040

Subgroup 3 (1):
Psat6g118160

MapMan bin: DNA damage response > base excision repair (BER) > apurinic/apyrimidinic (AP) endonuclease activities
Identifier: 14.5.10
Parent bin: DNA damage response > base excision repair (BER)
Child terms with annotated genes: DNA damage response > base excision repair (BER) > apurinic/apyrimidinic (AP) endonuclease activities > AP-endonuclease (APE1) (1); DNA damage response > base excision repair (BER) > apurinic/apyrimidinic (AP) endonuclease activities > AP-endonuclease (APE2) (2); DNA damage response > base excision repair (BER) > apurinic/apyrimidinic (AP) endonuclease activities > AP-endonuclease (ARP) (1)
